Organism: Mesorhizobium tamadayense. Proteins placed by automatic annotation (unreviewed entries).

Sub-pathway: formate from formaldehyde (glutathione route)
Step 1 of 3: S-(hydroxymethyl)glutathione synthase (EC 4.4.1.22). Genes: gfa (EH240_27940, A0A3P3F6V2)
  S-(hydroxymethyl)glutathione = glutathione + formaldehyde [RHEA:22488]

Pathway: formaldehyde degradation (one-carbon metabolism) in Mesorhizobium tamadayense.
